# RNA processing > RNA 3'-end processing > mRNA polyadenylation > poly(A) RNA polymerase activity > poly(A) RNA polymerase

Organism: Coffea canephora
Source: MapMan bin assignment (PLAZA 5.0)

Genes assigned to this bin (4):
Cc03_g00580, Cc04_g02490, Cc04_g06780, Cc11_g09350

Identifier: 16.3.1.1.1
Parent bin: RNA processing > RNA 3'-end processing > mRNA polyadenylation > poly(A) RNA polymerase activity
